# Cysteine and methionine metabolism - Microbacterium maritypicum
KEGG pathway mliq00270
Organism: Microbacterium maritypicum (Prokaryotes > Bacteria > Actinomycetota > Microbacterium)
Derived from the reference map by orthology, which does not show that the pathway is active here.
Class: Metabolism > Amino acid metabolism

Cysteine and methionine are sulfur-containing amino acids. Cysteine is synthesized from serine through different pathways in different organism groups. In bacteria and plants, cysteine is converted from serine (via acetylserine) by transfer of hydrogen sulfide. In animals, methionine-derived homocysteine is used as sulfur source and its condensation product with serine (cystathionine) is converted to cysteine. Cysteine is metabolized to pyruvate in multiple routes. Methionine is an essential amino acid, which animals cannot synthesize. In bacteria and plants, methionine is synthesized from aspartate. S-Adenosylmethionine (SAM), synthesized from methionine and ATP, is a methyl group donor in many important transfer reactions including DNA methylation for regulation of gene expression. SAM may also be used to regenerate methionine in the methionine salvage pathway.

## Methionine biosynthesis, aspartate => homoserine => methionine (module M00017, complete in this genome)
1) L-Aspartate => 4-Phospho-L-aspartate. ATP + L-Aspartate <=> ADP + 4-Phospho-L-aspartate (R00480, EC 2.7.2.4). Catalysed by aspartate kinase: NMQ05_13965.
2) 4-Phospho-L-aspartate => L-Aspartate 4-semialdehyde. L-Aspartate 4-semialdehyde + Orthophosphate + NADP+ <=> 4-Phospho-L-aspartate + NADPH + H+ (R02291, EC 1.2.1.11). Catalysed by aspartate-semialdehyde dehydrogenase: NMQ05_13960.
3) L-Aspartate 4-semialdehyde <=> L-Homoserine. L-Homoserine + NAD+ <=> L-Aspartate 4-semialdehyde + NADH + H+ (R01773, EC 1.1.1.3). Catalysed by homoserine dehydrogenase: NMQ05_10820. Alternatively: L-Homoserine + NADP+ <=> L-Aspartate 4-semialdehyde + NADPH + H+ (R01775, EC 1.1.1.3). Catalysed by homoserine dehydrogenase: NMQ05_10820.
4) L-Homoserine <=> O-Succinyl-L-homoserine. Succinyl-CoA + L-Homoserine <=> CoA + O-Succinyl-L-homoserine (R01777, EC 2.3.1.46). Catalysed by homoserine O-acetyltransferase/O-succinyltransferase: NMQ05_11130.
5) O-Succinyl-L-homoserine => L-Cystathionine. O-Succinyl-L-homoserine + L-Cysteine <=> L-Cystathionine + Succinate (R03260, EC 2.5.1.48). Catalysed by cystathionine gamma-synthase: NMQ05_14140.
6) From the product of step 3: L-Homoserine => O-Phospho-L-homoserine. ATP + L-Homoserine <=> ADP + O-Phospho-L-homoserine (R01771, EC 2.7.1.39). Catalysed by homoserine kinase: thrB (NMQ05_10815).
7) O-Phospho-L-homoserine => L-Cystathionine. Reaction R13363. No gene is listed for this step.
8) L-Cystathionine => L-Homocysteine. L-Cystathionine + H2O <=> L-Homocysteine + Ammonia + Pyruvate (R01286, EC 4.4.1.13). Catalysed by cysteine-S-conjugate beta-lyase: NMQ05_00990, NMQ05_08085.
9) L-Homocysteine => L-Methionine. 5-Methyltetrahydropteroyltri-L-glutamate + L-Homocysteine <=> Tetrahydropteroyltri-L-glutamate + L-Methionine (R04405, EC 2.1.1.14). Catalysed by 5-methyltetrahydropteroyltriglutamate--homocysteine methyltransferase: NMQ05_15560.

## Cysteine biosynthesis, serine => cysteine (module M00021, complete in this genome)
1) L-Serine <=> O-Acetyl-L-serine. L-Serine + Acetyl-CoA <=> O-Acetyl-L-serine + CoA (R00586, EC 2.3.1.30). Catalysed by serine O-acetyltransferase: cysE (NMQ05_10780).
2) O-Acetyl-L-serine + Hydrogen sulfide => L-Cysteine. O-Acetyl-L-serine + Hydrogen sulfide <=> L-Cysteine + Acetate (R00897, EC 2.5.1.47). Catalysed by cysteine synthase: cysK (NMQ05_10775).

## Methionine degradation (module M00035, partly present)
1) L-Methionine => S-Adenosyl-L-methionine. Orthophosphate + Diphosphate + S-Adenosyl-L-methionine <=> ATP + L-Methionine + H2O (R00177, EC 2.5.1.6). Catalysed by S-adenosylmethionine synthetase: metK (NMQ05_08860).
2) S-Adenosyl-L-methionine => S-Adenosyl-L-homocysteine. Reaction R04858. No gene is listed for this step.
3) S-Adenosyl-L-homocysteine => L-Homocysteine. S-Adenosyl-L-homocysteine + H2O <=> Adenosine + L-Homocysteine (R00192, EC 3.13.2.1). Catalysed by adenosylhomocysteinase: ahcY (NMQ05_11340), NMQ05_17765.
4) L-Serine + L-Homocysteine => L-Cystathionine. L-Serine + L-Homocysteine <=> L-Cystathionine + H2O (R01290, EC 4.2.1.22). Catalysed by cystathionine beta-synthase: NMQ05_14145.

## Further reactions
* 5'-Methylthioadenosine => 5-Methylthio-D-ribose. 5'-Methylthioadenosine + H2O <=> Adenine + 5-Methylthio-D-ribose (R01401, EC 3.2.2.9). Catalysed by adenosylhomocysteine nucleosidase: NMQ05_03575.
* S-Adenosyl-L-homocysteine => S-Ribosyl-L-homocysteine. S-Adenosyl-L-homocysteine + H2O <=> S-Ribosyl-L-homocysteine + Adenine (R00194, EC 3.2.2.9). Catalysed by adenosylhomocysteine nucleosidase: NMQ05_03575.
* L-Methionine => Methanethiol. L-Methionine + H2O <=> Methanethiol + Ammonia + 2-Oxobutanoate (R00654, EC 4.4.1.11). Catalysed by methionine-gamma-lyase: NMQ05_17545.
* Methanethiol => L-Methionine. O-Acetyl-L-homoserine + Methanethiol <=> L-Methionine + Acetate (R00651, EC 2.5.1.49). Catalysed by O-acetylhomoserine (thiol)-lyase: NMQ05_07385, NMQ05_09865, NMQ05_11120.
* L-Homoserine => O-Acetyl-L-homoserine. Acetyl-CoA + L-Homoserine <=> CoA + O-Acetyl-L-homoserine (R01776, EC 2.3.1.31). Catalysed by homoserine O-acetyltransferase/O-succinyltransferase: NMQ05_11130.
* O-Acetyl-L-homoserine => L-Homocysteine. O-Acetyl-L-homoserine + Hydrogen sulfide <=> L-Homocysteine + Acetate (R01287, EC 2.5.1.49). Catalysed by O-acetylhomoserine (thiol)-lyase: NMQ05_07385, NMQ05_09865, NMQ05_11120.
* O-Acetyl-L-homoserine => L-Homocysteine. O-Acetyl-L-homoserine + Thiosulfate + Thioredoxin + H+ <=> L-Homocysteine + Sulfite + Thioredoxin disulfide + Acetate (R02026). Catalysed by cystathionine gamma-synthase: NMQ05_14140; O-acetylhomoserine (thiol)-lyase: NMQ05_07385, NMQ05_09865, NMQ05_11120.
* O-Acetyl-L-homoserine => L-Cystathionine. O-Acetyl-L-homoserine + L-Cysteine <=> L-Cystathionine + Acetate (R03217, EC 2.5.1.48). Catalysed by cystathionine gamma-synthase: NMQ05_14140.
* O-Succinyl-L-homoserine => 2-Oxobutanoate. O-Succinyl-L-homoserine + H2O <=> 2-Oxobutanoate + Succinate + Ammonia (R00999, EC 2.5.1.48). Catalysed by cystathionine gamma-synthase: NMQ05_14140.
* 2-Oxobutanoate <=> (S)-2-Aminobutanoate. (S)-2-Aminobutanoate + 2-Oxoglutarate <=> 2-Oxobutanoate + L-Glutamate (R10991, EC 2.6.1.42). Catalysed by branched-chain amino acid aminotransferase: NMQ05_10025.
* O-Succinyl-L-homoserine => L-Homocysteine. O-Succinyl-L-homoserine + Hydrogen sulfide <=> L-Homocysteine + Succinate (R01288, EC 2.5.1.48). Catalysed by cystathionine gamma-synthase: NMQ05_14140.
* L-Cysteine <=> Pyruvate. L-Cysteine + H2O <=> Hydrogen sulfide + Pyruvate + Ammonia (R00782, EC 4.4.1.13, 4.4.1.28). Catalysed by cysteine-S-conjugate beta-lyase: NMQ05_00990, NMQ05_08085; L-cysteine desulfidase: NMQ05_16115.
* 3-Sulfino-L-alanine => 3-Sulfinylpyruvate. 3-Sulfino-L-alanine + 2-Oxoglutarate <=> 3-Sulfinylpyruvate + L-Glutamate (R02619, EC 2.6.1.1). Catalysed by aspartate aminotransferase: NMQ05_14395.
* Mercaptopyruvate => 3-Mercaptolactate. 3-Mercaptolactate + NAD+ <=> Mercaptopyruvate + NADH + H+ (R03104, EC 1.1.1.27). Catalysed by L-lactate dehydrogenase: NMQ05_08265.
* Mercaptopyruvate => Pyruvate. Mercaptopyruvate + Thioredoxin <=> Hydrogen sulfide + Pyruvate + Thioredoxin disulfide (R03105, EC 2.8.1.2). Catalysed by thiosulfate/3-mercaptopyruvate sulfurtransferase: NMQ05_08525, NMQ05_17485.
* L-Cysteine <=> Mercaptopyruvate. L-Cysteine + 2-Oxoglutarate <=> Mercaptopyruvate + Glutamate (R00896, EC 2.6.1.1). Catalysed by aspartate aminotransferase: NMQ05_14395.
* L-Cysteate <=> 3-Sulfopyruvate. L-Cysteate + 2-Oxoglutarate <=> 3-Sulfopyruvate + L-Glutamate (R02433, EC 2.6.1.1). Catalysed by aspartate aminotransferase: NMQ05_14395.
* L-Cystine => Thiocysteine. L-Cystine + H2O <=> Pyruvate + Ammonia + Thiocysteine (R02408, EC 4.4.1.13). Catalysed by cysteine-S-conjugate beta-lyase: NMQ05_00990, NMQ05_08085.
* L-Serine => Dehydroalanine. L-Serine <=> Dehydroalanine + H2O (R00590, EC 4.3.1.17). Catalysed by L-serine dehydratase: NMQ05_03115.
* O-Phospho-L-serine <=> 3-Phosphonooxypyruvate. O-Phospho-L-serine + 2-Oxoglutarate <=> 3-Phosphonooxypyruvate + L-Glutamate (R04173, EC 2.6.1.52). Catalysed by phosphoserine aminotransferase: serC (NMQ05_13500).
* 3-Phosphonooxypyruvate <=> 3-Phospho-D-glycerate. 3-Phospho-D-glycerate + NAD+ <=> 3-Phosphonooxypyruvate + NADH + H+ (R01513, EC 1.1.1.95). Catalysed by D-3-phosphoglycerate dehydrogenase / 2-oxoglutarate reductase: NMQ05_00930, serA (NMQ05_10045), NMQ05_16020.
* O-Phospho-L-serine => L-Cysteine. O-Phospho-L-serine + Hydrogen sulfide <=> L-Cysteine + Orthophosphate (R07274, EC 2.5.1.47). Catalysed by cysteine synthase: cysK.
* (2R)-3-Sulfolactate <=> 3-Sulfopyruvate. (2R)-3-Sulfolactate + NAD+ <=> 3-Sulfopyruvate + NADH + H+ (R07136, EC 1.1.1.37). Catalysed by malate dehydrogenase: NMQ05_02640.

## Modules complete in this genome
* Cysteine biosynthesis, serine => cysteine (M00021)
* Methionine biosynthesis, aspartate => homoserine => methionine (M00017)
